Cell wall organisation > pectin > homogalacturonan > biosynthesis > methyltransferase (CGR)
Cardamine hirsuta, MapMan bin assignment (PLAZA 5.0)

Identifier: 21.3.1.1.3
Parent bin: Cell wall organisation > pectin > homogalacturonan > biosynthesis

Genes assigned to this bin (2):
- CARHR158790
- CARHR279820
